Regulon: GSVIVG01024916001 targets
Species: Vitis vinifera
Database: PlantRegMap
Method: promoter scan with the factor's binding motif, no further support

Genes with the motif in their promoter (162):
GSVIVG01000080001, GSVIVG01000219001, GSVIVG01000937001, GSVIVG01001184001, GSVIVG01002818001, GSVIVG01003123001, GSVIVG01003547001, GSVIVG01004475001, GSVIVG01004674001, GSVIVG01004945001, GSVIVG01005147001, GSVIVG01005227001, GSVIVG01005851001, GSVIVG01006135001, GSVIVG01006297001, GSVIVG01006537001, GSVIVG01007931001, GSVIVG01008025001, GSVIVG01008043001, GSVIVG01008159001, GSVIVG01008363001, GSVIVG01008364001, GSVIVG01008537001, GSVIVG01008538001, GSVIVG01008801001,
GSVIVG01008923001, GSVIVG01009243001, GSVIVG01009374001, GSVIVG01009466001, GSVIVG01009643001, GSVIVG01009644001, GSVIVG01009765001, GSVIVG01009803001, GSVIVG01009853001, GSVIVG01009907001, GSVIVG01010598001, GSVIVG01010824001, GSVIVG01010907001, GSVIVG01010939001, GSVIVG01011286001, GSVIVG01011423001, GSVIVG01011819001, GSVIVG01011921001, GSVIVG01011971001, GSVIVG01012604001, GSVIVG01012667001, GSVIVG01012731001, GSVIVG01012733001, GSVIVG01012766001, GSVIVG01013272001,
GSVIVG01013398001, GSVIVG01013734001, GSVIVG01013761001, GSVIVG01013840001, GSVIVG01014432001, GSVIVG01015094001, GSVIVG01015363001, GSVIVG01015407001, GSVIVG01015811001, GSVIVG01015813001, GSVIVG01016065001, GSVIVG01016142001, GSVIVG01016478001, GSVIVG01016518001, GSVIVG01016588001, GSVIVG01016589001, GSVIVG01016654001, GSVIVG01016827001, GSVIVG01016947001, GSVIVG01017016001, GSVIVG01017117001, GSVIVG01017180001, GSVIVG01017324001, GSVIVG01017421001, GSVIVG01017580001,
GSVIVG01017808001, GSVIVG01017933001, GSVIVG01018403001, GSVIVG01018456001, GSVIVG01018598001, GSVIVG01018600001, GSVIVG01018702001, GSVIVG01018769001, GSVIVG01018770001, GSVIVG01018918001, GSVIVG01018982001, GSVIVG01018990001, GSVIVG01019390001, GSVIVG01019704001, GSVIVG01019971001, GSVIVG01020407001, GSVIVG01021000001, GSVIVG01021098001, GSVIVG01021396001, GSVIVG01021561001, GSVIVG01022315001, GSVIVG01022524001, GSVIVG01023014001, GSVIVG01023204001, GSVIVG01023266001,
GSVIVG01023627001, GSVIVG01023785001, GSVIVG01023793001, GSVIVG01023795001, GSVIVG01024453001, GSVIVG01024641001, GSVIVG01024647001, GSVIVG01024686001, GSVIVG01024812001, GSVIVG01025132001, GSVIVG01025378001, GSVIVG01025552001, GSVIVG01025608001, GSVIVG01025611001, GSVIVG01025715001, GSVIVG01026376001, GSVIVG01027026001, GSVIVG01028437001, GSVIVG01028698001, GSVIVG01028869001, GSVIVG01029357001, GSVIVG01030008001, GSVIVG01030846001, GSVIVG01031648001, GSVIVG01031837001,
GSVIVG01032396001, GSVIVG01032417001, GSVIVG01032534001, GSVIVG01032626001, GSVIVG01032639001, GSVIVG01032877001, GSVIVG01033357001, GSVIVG01033480001, GSVIVG01033559001, GSVIVG01033678001, GSVIVG01033811001, GSVIVG01034512001, GSVIVG01034603001, GSVIVG01034896001, GSVIVG01034903001, GSVIVG01035000001, GSVIVG01035055001, GSVIVG01035062001, GSVIVG01035204001, GSVIVG01035559001, GSVIVG01035563001, GSVIVG01035572001, GSVIVG01035857001, GSVIVG01036170001, GSVIVG01036331001,
GSVIVG01036339001, GSVIVG01036346001, GSVIVG01036518001, GSVIVG01036643001, GSVIVG01036861001, GSVIVG01037131001, GSVIVG01037739001, GSVIVG01038373001, GSVIVG01038392001, GSVIVG01038405001, GSVIVG01038429001, GSVIVG01038759001
